A KEGG organism pathway
Organism: Xiashengella succiniciproducens (Prokaryotes > Bacteria > Bacteroidota > Xiashengella)
Derived from the reference map by orthology, which does not show that the pathway is active here.

## Reaction sequence 1
1. Pyruvate => (R)-2-Methylmalate. Acetyl-CoA + Pyruvate + H2O <=> (R)-2-Methylmalate + CoA (R07399, EC 2.3.3.21). Catalysed by (R)-citramalate synthase: M9189_00950.
2. (R)-2-Methylmalate <=> 2-Methylmaleate. (R)-2-Methylmalate <=> 2-Methylmaleate + H2O (R03896, EC 4.2.1.35). Catalysed by 3-isopropylmalate/(R)-2-methylmalate dehydratase large subunit: leuC (M9189_00960); 3-isopropylmalate/(R)-2-methylmalate dehydratase small subunit: leuD (M9189_00955).
3. 2-Methylmaleate <=> D-erythro-3-Methylmalate. 2-Methylmaleate + H2O <=> D-erythro-3-Methylmalate (R03898, EC 4.2.1.35). Catalysed by 3-isopropylmalate/(R)-2-methylmalate dehydratase large subunit: leuC; 3-isopropylmalate/(R)-2-methylmalate dehydratase small subunit: leuD.
4. D-erythro-3-Methylmalate <=> 2-Oxobutanoate. 2-Oxobutanoate + CO2 + NADH + H+ <=> D-erythro-3-Methylmalate + NAD+ (R00994, EC 1.1.1.85). Catalysed by 3-isopropylmalate dehydrogenase: leuB (M9189_00945).

## Further reactions
Pyruvate => (S)-2-Acetolactate. (S)-2-Acetolactate + CO2 <=> 2 Pyruvate (R00226, EC 2.2.1.6). Catalysed by acetolactate synthase I/II/III large subunit: ilvB (M9189_00980); acetolactate synthase I/III small subunit: ilvN (M9189_00975).
Itaconate <=> Itaconyl-CoA. ATP + Itaconate + CoA <=> ADP + Orthophosphate + Itaconyl-CoA (R02404, EC 6.2.1.5). Catalysed by succinyl-CoA synthetase alpha subunit: sucD (M9189_04865); succinyl-CoA synthetase beta subunit: sucC (M9189_03880).

Name of this pathway: C5-Branched dibasic acid metabolism - Xiashengella succiniciproducens
KEGG pathway alkq00660
Class: Metabolism > Carbohydrate metabolism

## Modules complete in this genome
Isoleucine biosynthesis, pyruvate => 2-oxobutanoate (M00535)
